L-leucine degradation in Fusarium globosum

Class: Amino-acid degradation. Proteins placed by automatic annotation (unreviewed entries).

Sub-pathway: (S)-3-hydroxy-3-methylglutaryl-CoA from 3-isovaleryl-CoA
Step 2 of 3: methylcrotonoyl-CoA carboxylase (EC 6.4.1.4). Genes: FGLOB1_13895 (A0A8H5XLJ9)
  3-methylbut-2-enoyl-CoA + hydrogencarbonate + ATP = 3-methyl-(2E)-glutaconyl-CoA + ADP + phosphate + H(+) [RHEA:13589]
